Tetrahydrofolate interconversion in Allostella humosa

Class: One-carbon metabolism. Proteins placed by automatic annotation (unreviewed entries).

Member: glycine hydroxymethyltransferase (EC 2.1.2.1); D-alanine 2-hydroxymethyltransferase (EC 2.1.2.7). Genes: glyA (EDC65_0615, A0A3N1MKD2)
  (6R)-5,10-methylene-5,6,7,8-tetrahydrofolate + glycine + H2O = (6S)-5,6,7,8-tetrahydrofolate + L-serine [RHEA:15481]
  (6R)-5,10-methylene-5,6,7,8-tetrahydrofolate + D-alanine + H2O = 2-methylserine + (6S)-5,6,7,8-tetrahydrofolate [RHEA:10064]
Member: methylenetetrahydrofolate reductase (NADH) (EC 1.5.1.54); methylenetetrahydrofolate reductase [NAD(P)H] (EC 1.5.1.20). Genes: EDC65_3444 (A0A3N1KY26)
  (6S)-5-methyl-5,6,7,8-tetrahydrofolate + NAD(+) = (6R)-5,10-methylene-5,6,7,8-tetrahydrofolate + NADH + H(+) [RHEA:19821]
Member: formate--tetrahydrofolate ligase (EC 6.3.4.3). Genes: fhs (EDC65_2291, A0A3N1M421)
  (6S)-5,6,7,8-tetrahydrofolate + formate + ATP = (6R)-10-formyltetrahydrofolate + ADP + phosphate [RHEA:20221]
Member: methenyltetrahydrofolate cyclohydrolase (EC 3.5.4.9); methylenetetrahydrofolate dehydrogenase (NADP(+)) (EC 1.5.1.5). Genes: folD (EDC65_3384, A0A3N1KXQ8)
  (6R)-5,10-methenyltetrahydrofolate + H2O = (6R)-10-formyltetrahydrofolate + H(+) [RHEA:23700]
  (6R)-5,10-methylene-5,6,7,8-tetrahydrofolate + NADP(+) = (6R)-5,10-methenyltetrahydrofolate + NADPH [RHEA:22812]
